A KEGG organism pathway
Organism: Gemmatirosa kalamazoonensis (Prokaryotes > Bacteria > Gemmatimonadota > Gemmatirosa)
The steps and any description are KEGG's general ones. This genome's genes are matched to them by orthology.

## Interactions and regulation (reference wiring, genes placed by orthology)
J421_0161 [cheA]/J421_3055 [cheA]/J421_5917 [cheA] activates J421_0156 [cheY] group (J421_0156 [cheY], J421_0165 [cheY], J421_3054 [cheY], J421_5911 [cheY], J421_5918 [cheY]) and J421_0069 [cheB] group (J421_0069 [cheB], J421_0154 [cheB], J421_2238 [cheB], J421_2242 [cheB], J421_3063 [cheB], J421_5912 [cheB], J421_2241 [cheR]) by phosphorylation.
J421_0069 [cheB] group activates and inhibits J421_0160 [mcp] group (J421_0160 [mcp], J421_0415 [mcp], J421_1143 [mcp], J421_2405 [mcp], J421_4965 [mcp], J421_5915 [mcp]) by demethylation.
J421_0160 [mcp] group activates the complex of J421_0159 [cheW]/J421_3053 [cheW]/J421_5916 [cheW] + J421_0161 [cheA]/J421_3055 [cheA]/J421_5917 [cheA].
J421_0156 [cheY] group acts indirectly on the complex of J421_0197 [fliN] + J421_0196 [fliM] + J421_0186 [fliG].
J421_0156 [cheY] group dissociates from J421_3056 [cheC]/J421_5910 [cheC].
J421_3056 [cheC]/J421_5910 [cheC] binds J421_0157 [cheD].
J421_0157 [cheD] activates J421_0160 [mcp] group.
The complex of J421_0197 [fliN] + J421_0196 [fliM] + J421_0186 [fliG] acts indirectly on the complex of J421_0223 [motA] + J421_0225 [motB].
J421_0070 [cheR] group (J421_0070 [cheR], J421_0158 [cheR], J421_2241 [cheR], J421_3062 [cheR], J421_5913 [cheR]) activates and inhibits J421_0160 [mcp] group by methylation.
J421_0197 [fliN] inhibits J421_0156 [cheY] group by dephosphorylation.
D-Ribose activates J421_0352 [rbsB]/J421_0494 [rbsB]/J421_5609 [rbsB].

## Genes
J421_0160: chemotaxis sensory transducer [K03406]
J421_0415: chemotaxis sensory transducer [K03406]
J421_1143: chemotaxis sensory transducer [K03406]
J421_2405: chemotaxis sensory transducer [K03406]
J421_4965: chemotaxis sensory transducer [K03406]
J421_5915: chemotaxis sensory transducer [K03406]
J421_0352: Periplasmic binding protein domain protein [K10439]
J421_0494: Periplasmic binding protein domain protein [K10439]
J421_5609: Periplasmic binding protein domain protein [K10439]
J421_0161: CheW domain protein [K03407; EC 2.7.13.3]
J421_3055: ATP-binding region ATPase domain protein [K03407; EC 2.7.13.3]
J421_5917: CheW domain protein [K03407; EC 2.7.13.3]
J421_0159: CheW domain protein [K03408]
J421_3053: CheW domain protein [K03408]
J421_5916: CheW domain protein [K03408]
J421_0156: response regulator receiver [K03413]
J421_0165: response regulator receiver [K03413]
J421_3054: response regulator receiver [K03413]
J421_5911: response regulator receiver [K03413]
J421_5918: response regulator receiver [K03413]
J421_3056: CheC domain protein [K03410]
J421_5910: CheC, inhibitor of MCP methylation [K03410]
J421_0069: CheB methylesterase [K03412; EC 3.1.1.61, 3.5.1.44]
J421_0154: Chemotaxis response regulator protein-glutamate methylesterase [K03412; EC 3.1.1.61, 3.5.1.44]
J421_2238: CheB methylesterase [K03412; EC 3.1.1.61, 3.5.1.44]
J421_2242: CheB methylesterase [K03412; EC 3.1.1.61, 3.5.1.44]
J421_3063: CheB methylesterase [K03412; EC 3.1.1.61, 3.5.1.44]
J421_5912: Chemotaxis response regulator protein-glutamate methylesterase [K03412; EC 3.1.1.61, 3.5.1.44]
J421_0157: Chemoreceptor glutamine deamidase cheD [K03411; EC 3.5.1.44]
J421_0070: MCP methyltransferase, CheR-type, SAM-binding domain, C-terminal [K00575; EC 2.1.1.80]
J421_0158: MCP methyltransferase, CheR-type, SAM-binding domain, C-terminal [K00575; EC 2.1.1.80]
J421_2241: MCP methyltransferase, CheR-type, SAM-binding domain, C-terminal [K00575, K13924; EC 2.1.1.80, 2.1.1.80, 3.1.1.61]
J421_3062: MCP methyltransferase, CheR-type, SAM-binding domain, C-terminal [K00575; EC 2.1.1.80]
J421_5913: MCP methyltransferase, CheR-type, SAM-binding domain, C-terminal [K00575; EC 2.1.1.80]
J421_0186: flagellar motor switch protein FliG [K02410]
J421_0196: flagellar motor switch protein FliM [K02416]
J421_0197: flagellar motor switch protein FliN [K02417]
J421_0223: flagellar motor stator protein MotA [K02556]
J421_0225: Motility protein B, N-terminal domain protein [K02557]

The pathway described above: Bacterial chemotaxis - Gemmatirosa kalamazoonensis
KEGG pathway gba02030
Class: Cellular Processes > Cell motility
